Pathway: Polycomb repressive complex - Protobothrops mucrosquamatus (Taiwan habu)
KEGG pathway pmur03083
Organism: Protobothrops mucrosquamatus (Taiwan habu) (Eukaryotes > Animals > Reptiles > Squamata)
The steps and any description are KEGG's general ones. This genome's genes are matched to them by orthology.
Class: Genetic Information Processing > Chromosome

[Genes]
- SKP1 (107294918): S-phase kinase-associated protein 1 [K03094]
- CSNK2B (107285996): casein kinase II subunit beta [K03115]
- MAX (107295134): protein max isoform X1 [K04453]
- CREBBP (107283968): CREB-binding protein [K04498; EC 2.3.1.48]
- EP300 (107285414): histone acetyltransferase p300 [K04498; EC 2.3.1.48]
- TFDP1 (107290436): transcription factor Dp-1 [K04683]
- HDAC1 (107285501): histone deacetylase 1 [K06067; EC 3.5.1.98]
- 107297711: histone deacetylase 2 [K06067; EC 3.5.1.98]
- UBE2D2 (107284471): ubiquitin-conjugating enzyme E2 D2 isoform X1 [K06689; EC 2.3.2.23]
- UBE2D1 (107290002): ubiquitin-conjugating enzyme E2 D1 isoform X1 [K06689; EC 2.3.2.23]
- UBE2D3 (107299024): ubiquitin-conjugating enzyme E2 D3 isoform X1 [K06689; EC 2.3.2.23]
- BAP1 (107291052): ubiquitin carboxyl-terminal hydrolase BAP1 [K08588; EC 3.4.19.12]
- YY1 (107291393): transcriptional repressor protein YY1 [K09201]
- E2F6 (107294641): transcription factor E2F6 [K09390]
- FOXK1 (107290617): forkhead box protein K1 [K09404]
- FOXK2 (107293623): forkhead box protein K2 [K09404]
- OGT (107303237): UDP-N-acetylglucosamine--peptide N-acetylglucosaminyltransferase 110 kDa subunit [K09667; EC 2.4.1.255]
- KDM2B (107286966): lysine-specific demethylase 2B [K10276; EC 1.14.11.27]
- KDM2A (107296660): lysine-specific demethylase 2A [K10276; EC 1.14.11.27]
- RNF2 (107295414): E3 ubiquitin-protein ligase RING2 [K10695; EC 2.3.2.27]
- 107301287: E3 ubiquitin-protein ligase RING2-A [K10695; EC 2.3.2.27]
- RBBP4 (107283713): histone-binding protein RBBP4 [K10752]
- EZH2 (107288847): histone-lysine N-methyltransferase EZH2 isoform X1 [K11430; EC 2.1.1.356]
- 107290401: histone-lysine N-methyltransferase EZH2 [K11430; EC 2.1.1.356]
- CBX2 (107290961): chromobox protein homolog 2 [K11451]
- CBX4 (107290958): E3 SUMO-protein ligase CBX4 [K11452; EC 2.3.2.-]
- CBX6 (107292454): chromobox protein homolog 6 [K11453]
- CBX7 (107292456): chromobox protein homolog 7 [K11454]
- 107290960: chromobox protein homolog 8 [K11455]
- PHC1 (107295564): polyhomeotic-like protein 1 [K11456]
- PHC2 (107291364): polyhomeotic-like protein 2 [K11457]
- PHC3 (107290254): polyhomeotic-like protein 3 [K11458]
- BMI1 (107283632): polycomb complex protein BMI-1 [K11459]
- 107293940: polycomb complex protein BMI-1 [K11459]
- PCGF2 (107286402): polycomb group RING finger protein 2 [K11460]
- SCMH1 (107288021): polycomb protein SCMH1 [K11461]
- EED (107294668): polycomb protein EED [K11462]
- SUZ12 (107292197): polycomb protein SUZ12 isoform X1 [K11463]
- PHF1 (107295473): PHD finger protein 1 [K11467]
- YAF2 (107302569): YY1-associated factor 2 isoform X1 [K11468]
- RYBP (107289545): RING1 and YY1-binding protein [K11469]
- PCGF6 (107290849): polycomb group RING finger protein 6 [K11470]
- ASXL3 (107291161): putative Polycomb group protein ASXL3 [K11471]
- ASXL2 (107293371): putative Polycomb group protein ASXL2 [K11471]
- ASXL1 (107298441): putative Polycomb group protein ASXL1 [K11471]
- 114923649: putative Polycomb group protein ASXL1 [K11471]
- JARID2 (107286347): protein Jumonji [K11478]
- 107294711: aurora kinase B-B-like [K11479; EC 2.7.11.1]
- 107297101: aurora kinase B-B [K11479; EC 2.7.11.1]
- MTF2 (107291257): metal-response element-binding transcription factor 2 isoform X1 [K11485]
- PHF19 (107297716): PHD finger protein 19 [K11486]
- PCGF1 (107292506): polycomb group RING finger protein 1 [K11487]
- PCGF3 (107291848): polycomb group RING finger protein 3 [K11488]
- PCGF5 (107289975): polycomb group RING finger protein 5 isoform X1 [K11489]
- CBX3 (107282768): chromobox protein homolog 3 [K11586]
- 107292168: DDB1- and CUL4-associated factor 7 [K11805]
- DCAF7 (107302403): DDB1- and CUL4-associated factor 7 [K11805]
- USP7 (107296635): ubiquitin carboxyl-terminal hydrolase 7 [K11838; EC 3.4.19.12]
- USP45 (107291193): ubiquitin carboxyl-terminal hydrolase 45 [K11844; EC 3.4.19.12]
- USP16 (107294467): ubiquitin carboxyl-terminal hydrolase 16 [K11844; EC 3.4.19.12]
- 107299547: ubiquitin carboxyl-terminal hydrolase 16 [K11844; EC 3.4.19.12]
- TEX10 (107284063): pre-rRNA-processing protein IPI1 [K14827]
- WDR5 (107291027): WD repeat-containing protein 5 [K14963]
- HCFC1 (107284221): host cell factor 1 [K14966]
- EZH1 (107302416): histone-lysine N-methyltransferase EZH1 [K17451; EC 2.1.1.356]
- AEBP2 (107290478): zinc finger protein AEBP2 [K17452]
- AUTS2 (107300299): autism susceptibility gene 2 protein [K23214]
- BCOR (107286526): BCL-6 corepressor [K23215]
- MBD5 (107294540): methyl-CpG-binding domain protein 5 [K23219]
- MGA (107287423): MAX gene-associated protein [K23399]
- BCORL1 (107291590): BCL-6 corepressor-like protein 1 [K26199]
- FBRS (107297508): probable fibrosin-1 [K26253]
- FBRSL1 (107297833): fibrosin-1-like protein [K26254]
- EPOP (114922233): elongin BC and Polycomb repressive complex 2-associated protein [K26259]
- LCOR (107285589): ligand-dependent corepressor [K26260]
- SFMBT1 (107290774): scm-like with four MBT domains protein 1 [K26269]
- SFMBT2 (107299362): scm-like with four MBT domains protein 2 [K26269]
- 107300516: scm-like with four MBT domains protein 2 [K26269]
- MBD6 (107293464): methyl-CpG-binding domain protein 6 [K26585]
